# Protein modification > glycosylation > N-linked glycosylation > DPMS dolichol-phosphate-mannose synthase complex > membrane-anchor component DPMS2

Organism: Petunia axillaris
Source: MapMan bin assignment (PLAZA 5.0)

Genes assigned to this bin (4):
Peaxi162Scf00038g00010, Peaxi162Scf00045g00216, Peaxi162Scf00185g00821, Peaxi162Scf00218g02111

Identifier: 18.1.1.2.2
Parent bin: Protein modification > glycosylation > N-linked glycosylation > DPMS dolichol-phosphate-mannose synthase complex
